# Vesicle trafficking > ER export trafficking > protein cargo receptor activities > P24 GPI-anchor protein cargo receptor complex > component p24-beta

Organism: Fragaria vesca
Source: MapMan bin assignment (PLAZA 5.0)

Genes assigned to this bin (4):
- FvH4_2g22930
- FvH4_6g40540
- FvH4_3g42910
- FvH4_4g01530

Identifier: 22.1.2.1.1
Parent bin: Vesicle trafficking > ER export trafficking > protein cargo receptor activities > P24 GPI-anchor protein cargo receptor complex
